L-methionine degradation I (to L-homocysteine)

Organism: Sphagnum fallax
Source: SfallaxCyc enzyme list, placed on PMN pathways by enzyme name (computationally predicted pathway/genome database)

Identifier: METHIONINE-DEG1-PWY
Pathway class: L-methionine Degradation
Evidence in the reference record: computational

Summary (from the reference record of this pathway):
In the degradation pathway shown here, L-methionine is first metabolized toS-adenosyl-L-methionine (SAM), a compound that mediates most biological methylations. In the second reaction, the S-methyl group is transferred to other acceptors in a transmethylation step. The product, S-adenosyl-L-homocysteine, is then hydrolyzed to L-homocysteine and adenosine. L-homocysteine is a branch point. In rats and humans approximately half of the homocysteine formed is remethylated back to methionine via two salvage pathways, one involving methionine synthase (EC 2.1.1.13), and the other involving betaine-homocysteine S-methyltransferase (EC 2.1.1.5) (see methionine salvage II (mammalia)). The remainder of the homocysteine is degraded further. The first step is the condensation with serine to form L-cystathionine. cystathionine γ-lyase catalyzes cleavage of the C-γ-S bond of L-cystathionine, yielding L-cysteine, 2-oxobutanoate and ammonia in a transsulfuration reaction (see cysteine biosynthesis/homocysteine degradation) [PMID 3309559, 15539209].

Reaction steps:
1. ATP + L-methionine + H2O => S-adenosyl-L-methionine + phosphate + diphosphate (EC 2.5.1.6; S-ADENMETSYN-RXN)
   enzyme: methionine adenosyltransferase, encoded by Sphfalx05G130800, Sphfalx06G109000, Sphfalx01G154000, Sphfalx08G073900, Sphfalx12G081700, Sphfalx05G074800
2. S-adenosyl-L-methionine + a demethylated methyl acceptor => S-adenosyl-L-homocysteine + a methylated methyl acceptor + H+ (EC 2.1.1; RXN-7605)
   no enzyme is linked to this step in the database
3. S-adenosyl-L-homocysteine + H2O => L-homocysteine + adenosine (EC 3.3.1.1; ADENOSYLHOMOCYSTEINASE-RXN)
   enzyme: adenosylhomocysteinase, encoded by Sphfalx01G017500, Sphfalx02G170500

Genes (8): Sphfalx05G130800, Sphfalx06G109000, Sphfalx01G154000, Sphfalx08G073900, Sphfalx12G081700, Sphfalx05G074800, Sphfalx01G017500, Sphfalx02G170500
